Organism: Xenopus tropicalis

Receptors in cell-cell communication lists:
1. epha10: listed by ConnectomeDB2025; inferred from the human pair; PMID 15777695
2. epha2: listed by ConnectomeDB2025; inferred from the human pair; PMID 12907451, 15777695, 22568954
3. epha3: listed by ConnectomeDB2025; inferred from the human pair; PMID 22568954, 24348920
4. epha4: listed by ConnectomeDB2025; inferred from the human pair; PMID 22568954, 12496762
5. epha5: listed by ConnectomeDB2025; inferred from the human pair; PMID 10516308, 22568954
6. epha6: listed by ConnectomeDB2025; inferred from the human pair; PMID 22568954
7. epha7: listed by ConnectomeDB2025; inferred from the human pair; PMID 10366629, 22568954
8. epha8: listed by ConnectomeDB2025; inferred from the human pair; PMID 22568954
9. ephb3: listed by ConnectomeDB2025; inferred from the human pair; PMID 22568954

Ligand: efna3